(S)-allantoin degradation in Amycolatopsis pithecellobii

Class: Nitrogen metabolism. Proteins placed by automatic annotation (unreviewed entries).

Sub-pathway: (S)-ureidoglycolate from allantoate (aminidohydrolase route)
Step 1 of 1: allantoicase (EC 3.5.3.4). Genes: alc (GKO32_15200, A0A6N7Z4M0)
  allantoate + H2O = (S)-ureidoglycolate + urea [RHEA:11016]
